# Nicotinate and nicotinamide metabolism - Kryptolebias marmoratus (mangrove rivulus)
KEGG pathway kmr00760
Organism: Kryptolebias marmoratus (mangrove rivulus) (Eukaryotes > Animals > Fishes > other Teleostei)
The steps and any description are KEGG's general ones. This genome's genes are matched to them by orthology.
Class: Metabolism > Metabolism of cofactors and vitamins

## NAD biosynthesis, aspartate => quinolinate => NAD (module M00115, partly present)
Step 1: L-Aspartate => Iminoaspartate. L-Aspartate + NAD+ <=> Iminoaspartate + NADH + H+ (R07410, EC 1.4.1.21). Catalysed by aspartate dehydrogenase: aspdh (108242971). Alternatively: L-Aspartate + NADP+ <=> Iminoaspartate + NADPH + H+ (R07407, EC 1.4.1.21). Catalysed by aspartate dehydrogenase: aspdh.
Step 2: Iminoaspartate => Quinolinate. Reaction R04292. No gene is listed for this step.
Step 3: Quinolinate => Nicotinate D-ribonucleotide. Nicotinate D-ribonucleotide + Diphosphate + CO2 <=> Quinolinate + 5-Phospho-alpha-D-ribose 1-diphosphate (R03348, EC 2.4.2.19). Catalysed by nicotinate-nucleotide pyrophosphorylase (carboxylating): 108251355.
Step 4: Nicotinate D-ribonucleotide <=> Deamino-NAD+. ATP + Nicotinate D-ribonucleotide <=> Diphosphate + Deamino-NAD+ (R03005, EC 2.7.7.1, 2.7.7.18). Catalysed by nicotinamide mononucleotide adenylyltransferase: nmnat1 (108236728), 108239457, nmnat2 (108249223).
Step 5: Deamino-NAD+ => NAD+. ATP + Deamino-NAD+ + L-Glutamine + H2O <=> AMP + Diphosphate + NAD+ + L-Glutamate (R00257, EC 6.3.5.1). Catalysed by NAD+ synthase (glutamine-hydrolysing): nadsyn1 (108237858).

## Further reactions
  Nicotinate D-ribonucleotide <=> Nicotinate. Nicotinate D-ribonucleotide + Diphosphate + ADP + Orthophosphate <=> Nicotinate + 5-Phospho-alpha-D-ribose 1-diphosphate + ATP + H2O + H+ (R01724, EC 6.3.4.21). Catalysed by nicotinate phosphoribosyltransferase: naprt (108248358).
  Nicotinate D-ribonucleotide => Nicotinate D-ribonucleoside. Nicotinate D-ribonucleotide + H2O <=> Nicotinate D-ribonucleoside + Orthophosphate (R03346, EC 3.1.3.5). Catalysed by 5'-nucleotidase: 108232121, nt5c2l1 (108232566), 108233346, 108235898, nt5c2b (108236371), nt5c1aa (108238690), nt5c2a (108239163), 108249878; 5'-nucleotidase: nt5e (108250211).
  Nicotinate D-ribonucleoside <=> Nicotinate. Nicotinate D-ribonucleoside + Orthophosphate <=> Nicotinate + alpha-D-Ribose 1-phosphate + H+ (R02295, EC 2.4.2.1). Catalysed by purine-nucleoside phosphorylase: pnp4b (108228471), pnp5b (108232889), pnp4a (108244904), pnp6 (108246905), pnp5a (108248449).
  Nicotinate D-ribonucleoside => Nicotinate D-ribonucleotide. Nicotinate D-ribonucleotide + ADP <=> Nicotinate D-ribonucleoside + ATP (R03347, EC 2.7.1.173). Catalysed by nicotinamide/nicotinate riboside kinase: mibp (108230670), 108232773, nmrk1 (108233609), mibp2 (108251187).
  Deamino-NAD+ => Nicotinate D-ribonucleotide. Deamino-NAD+ + H2O <=> AMP + Nicotinate D-ribonucleotide (R03004, EC 3.6.1.22, 3.6.1.9). Catalysed by ectonucleotide pyrophosphatase/phosphodiesterase family member 1/3: enpp1 (108233522), 108246374; NAD+ diphosphatase: nudt12 (108242805).
  NAD+ => Nicotinamide. NAD+ + H2O <=> Nicotinamide + ADP-ribose (R00102, EC 3.2.2.6). Catalysed by ADP-ribosyl cyclase 1: 108230245, 108230355, 108230372; NAD(+) hydrolase SARM1: sarm1 (108246042).
  NAD+ => Nicotinamide D-ribonucleotide. NAD+ + H2O <=> AMP + Nicotinamide D-ribonucleotide (R00103, EC 3.6.1.22, 3.6.1.9). Catalysed by ectonucleotide pyrophosphatase/phosphodiesterase family member 1/3: enpp1, 108246374; NAD+ diphosphatase: nudt12.
  Nicotinamide D-ribonucleotide <=> NAD+. ATP + Nicotinamide D-ribonucleotide <=> Diphosphate + NAD+ (R00137, EC 2.7.7.1, 2.7.7.18). Catalysed by nicotinamide mononucleotide adenylyltransferase: nmnat1, 108239457, nmnat2.
  NAD+ => NADP+. ATP + NAD+ <=> ADP + NADP+ (R00104, EC 2.7.1.23). Catalysed by NAD+ kinase: nadkb (108232899), nadka (108233097), nadk2 (108250304).
  NADP+ => Nicotinamide. NADP+ + Nicotinate <=> Nicotinamide + Nicotinic acid adenine dinucleotide phosphate (R00119, EC 2.4.99.20). Catalysed by ADP-ribosyl cyclase 1: 108230245, 108230355, 108230372.
  NAD+ => Nicotinamide. NAD+ + Histone N6-acetyl-L-lysine + H2O <=> Nicotinamide + Histone-L-lysine + O-Acetyl-ADP-ribose + H+ (R10633, EC 2.3.1.286). Catalysed by NAD-dependent protein deacetylase sirtuin 1: sirt1 (108240687); NAD-dependent protein deacetylase sirtuin 2: sirt2 (108250375); NAD-dependent protein deacetylase sirtuin 3: si:dkey-103i16.6 (108239958), sirt3 (108249846); NAD-dependent protein deacetylase/lipoamidase sirtuin 4: sirt4 (108231140); NAD-dependent protein deacetylase sirtuin 5: 108239590, 108248348; NAD-dependent protein deacetylase sirtuin 6: sirt6 (108239417); NAD-dependent protein deacetylase sirtuin 7: sirt7 (108236305).
  NAD+ => Nicotinamide. NAD+ + Protein N6-acetyl-L-lysine + H2O <=> Nicotinamide + Protein lysine + O-Acetyl-ADP-ribose + H+ (R10634, EC 2.3.1.286). Catalysed by NAD-dependent protein deacetylase sirtuin 1: sirt1; NAD-dependent protein deacetylase sirtuin 2: sirt2; NAD-dependent protein deacetylase sirtuin 3: si:dkey-103i16.6, sirt3; NAD-dependent protein deacetylase/lipoamidase sirtuin 4: sirt4; NAD-dependent protein deacetylase sirtuin 5: 108239590, 108248348; NAD-dependent protein deacetylase sirtuin 6: sirt6; NAD-dependent protein deacetylase sirtuin 7: sirt7.
  NAD+ <=> NADP+. NADPH + NAD+ + H+ <=> NADP+ + NADH + H+ (R13176, EC 7.1.1.1). Catalysed by proton-translocating NAD(P)+ transhydrogenase: nnt (108232696), nnt2 (108251196).
  Nicotinamide D-ribonucleotide <=> Nicotinamide. Nicotinamide D-ribonucleotide + Diphosphate <=> Nicotinamide + 5-Phospho-alpha-D-ribose 1-diphosphate (R01271, EC 2.4.2.12). Catalysed by nicotinamide phosphoribosyltransferase: nampt1 (108235115), nampt2 (108240353).
  Nicotinamide D-ribonucleotide => Nicotinamide-beta-riboside. Nicotinamide D-ribonucleotide + H2O <=> Nicotinamide-beta-riboside + Orthophosphate (R02323, EC 3.1.3.5). Catalysed by 5'-nucleotidase: 108232121, nt5c2l1, 108233346, 108235898, nt5c2b, nt5c1aa, nt5c2a, 108249878; 5'-nucleotidase: nt5e.
  Nicotinamide-beta-riboside <=> Nicotinamide. Nicotinamide-beta-riboside + Orthophosphate <=> Nicotinamide + alpha-D-Ribose 1-phosphate (R02294, EC 2.4.2.1). Catalysed by purine-nucleoside phosphorylase: pnp4b, pnp5b, pnp4a, pnp6, pnp5a.
  Nicotinamide-beta-riboside => Nicotinamide D-ribonucleotide. ATP + Nicotinamide-beta-riboside <=> ADP + Nicotinamide D-ribonucleotide (R02324, EC 2.7.1.22). Catalysed by nicotinamide/nicotinate riboside kinase: mibp, 108232773, nmrk1, mibp2.

## Modules complete in this genome
  NAD biosynthesis, tryptophan => quinolinate => NAD (M00912)
